MapMan bin: Phytohormone action > abscisic acid > biosynthesis > xanthoxin oxidase molybdopterin sulfurase (ABA3)
Species: Triticum turgidum
Database: MapMan bin assignment (PLAZA 5.0)
Identifier: 11.1.1.6
Parent bin: Phytohormone action > abscisic acid > biosynthesis

Genes assigned to this bin (2):
- TRITD7Bv1G198170
- TRITD7Av1G249480
